A KEGG organism pathway
Organism: Staphylococcus capitis subsp. capitis (Prokaryotes > Bacteria > Bacilli > Staphylococcus)
The steps and any description are KEGG's general ones. This genome's genes are matched to them by orthology.

Reaction sequence 1 (genes listed for only part of it):
1) Acetyl-CoA + Oxaloacetate <=> Citrate. Citrate + CoA <=> Acetyl-CoA + H2O + Oxaloacetate (R00351, EC 2.3.3.5). Catalysed by 2-methylcitrate synthase: citZ (AYP1020_0976).
2) Citrate <=> cis-Aconitate. Citrate <=> cis-Aconitate + H2O (R01325, EC 4.2.1.3). Catalysed by aconitate hydratase A / 2-methylisocitrate dehydratase: acnA (AYP1020_0658).
3) cis-Aconitate <=> Isocitrate. Isocitrate <=> cis-Aconitate + H2O (R01900, EC 4.2.1.3). Catalysed by aconitate hydratase A / 2-methylisocitrate dehydratase: acnA.
4) Isocitrate => Glyoxylate. Reaction R00479. No gene is listed for this step.
5) Acetyl-CoA + Glyoxylate => (S)-Malate. Reaction R00472 or R00473 then R10612. No gene is listed for this step.
6) (S)-Malate <=> Oxaloacetate. (S)-Malate + NAD+ <=> Oxaloacetate + NADH + H+ (R00342, EC 1.1.1.37). Catalysed by malate dehydrogenase: mdh (AYP1020_0057).

Further reactions:
* Acetyl-CoA => Acetoacetyl-CoA. 2 Acetyl-CoA <=> CoA + Acetoacetyl-CoA (R00238, EC 2.3.1.9). Catalysed by acetyl-CoA C-acetyltransferase: AYP1020_2109, yhfS (AYP1020_2323).
* 2-Phosphoglycolate => Glycolate. 2-Phosphoglycolate + H2O <=> Glycolate + Orthophosphate (R01334, EC 3.1.3.18). Catalysed by phosphoglycolate phosphatase: gph (AYP1020_2071), ppaX (AYP1020_2306), AYP1020_2321.
* Hydrogen peroxide => Oxygen. 2 Hydrogen peroxide <=> Oxygen + 2 H2O (R00009, EC 1.11.1.6). Catalysed by catalase: katA (AYP1020_0642).
* Glycine => L-Serine. 5,10-Methylenetetrahydrofolate + Glycine + H2O <=> Tetrahydrofolate + L-Serine (R00945, EC 2.1.2.1). Catalysed by glycine hydroxymethyltransferase: glyA (AYP1020_1299).
* Hydroxypyruvate => D-Glycerate. D-Glycerate + NAD+ <=> Hydroxypyruvate + NADH + H+ (R01388, EC 1.1.1.26). Catalysed by glyoxylate reductase: ghrB_1 (AYP1020_0200).
* Glycine => Ammonia. Glycine + Tetrahydrofolate + NAD+ <=> 5,10-Methylenetetrahydrofolate + Ammonia + CO2 + NADH + H+ (R01221, EC 1.4.1.27). Catalysed by glycine cleavage system P protein (glycine dehydrogenase) subunit 1: gcvPA (AYP1020_0834); glycine cleavage system P protein (glycine dehydrogenase) subunit 2: gcvPB (AYP1020_0833); dihydrolipoyl dehydrogenase: pdhD (AYP1020_0420), lpd3 (AYP1020_0817); glycine cleavage system T protein (aminomethyltransferase): gcvT (AYP1020_0835); glycine cleavage system H protein: gcvH (AYP1020_0176).
* Formate <=> CO2. Formate + NAD+ <=> H+ + CO2 + NADH (R00519, EC 1.17.1.9). Catalysed by formate dehydrogenase: AYP1020_0004; formate dehydrogenase major subunit: AYP1020_1486.
* Glycolaldehyde <=> Glycolate. Glycolaldehyde + NAD+ + H2O <=> Glycolate + NADH + H+ (R01333, EC 1.2.1.21). Catalysed by lactaldehyde dehydrogenase / glycolaldehyde dehydrogenase: aldA_1 (AYP1020_1673).
* Glycolate <=> Glyoxylate. Glycolate + NAD+ <=> Glyoxylate + NADH + H+ (R00717, EC 1.1.1.26). Catalysed by glyoxylate reductase: ghrB_1.
* L-Glutamate => L-Glutamine. ATP + L-Glutamate + Ammonia <=> ADP + Orthophosphate + L-Glutamine (R00253, EC 6.3.1.2). Catalysed by glutamine synthetase: glnA (AYP1020_0618).
* D-Glycerate => 2-Phospho-D-glycerate. D-Glycerate + ATP <=> 2-Phospho-D-glycerate + ADP (R08572, EC 2.7.1.165). Catalysed by glycerate 2-kinase: garK_1 (AYP1020_0107), garK_2 (AYP1020_1610).
* Acetate => Acetyl-CoA. ATP + Acetate + CoA <=> AMP + Diphosphate + Acetyl-CoA (R00235, EC 6.2.1.1). Catalysed by acetyl-CoA synthetase: acsA_1 (AYP1020_1013), acsA_2 (AYP1020_1785).

Name of this pathway: Glyoxylate and dicarboxylate metabolism - Staphylococcus capitis subsp. capitis
KEGG pathway scap00630
Class: Metabolism > Carbohydrate metabolism

Modules complete in this genome:
* Glycine cleavage system (M00621)
